# Fatty acid elongation - Fulmarus glacialis (Northern fulmar)
KEGG pathway fga00062
Organism: Fulmarus glacialis (Northern fulmar) (Eukaryotes > Animals > Birds > other Neoaves)
Projected from a reference pathway through KEGG orthologs, so not all of it need apply to this organism.
Class: Metabolism > Lipid metabolism

Fatty acid elongation in mitochondria (module M00085, complete in this genome)
(1) Acyl-CoA + Acetyl-CoA => 3-Oxoacyl-CoA. Acyl-CoA + Acetyl-CoA <=> CoA + 3-Oxoacyl-CoA (R00391, EC 2.3.1.16). Catalysed by acetyl-CoA acyltransferase 2: ACAA2 (104070464); acetyl-CoA acyltransferase: HADHB (104070061).
(2) 3-Oxoacyl-CoA <=> (3S)-3-Hydroxyacyl-CoA. (3S)-3-Hydroxyacyl-CoA + NAD+ <=> 3-Oxoacyl-CoA + NADH + H+ (R01778, EC 1.1.1.211, 1.1.1.35). Catalysed by 3-hydroxyacyl-CoA dehydrogenase: HADH (104078381); enoyl-CoA hydratase / long-chain 3-hydroxyacyl-CoA dehydrogenase: HADHA (104075821).
(3) (3S)-3-Hydroxyacyl-CoA <=> trans-2,3-Dehydroacyl-CoA. (3S)-3-Hydroxyacyl-CoA <=> trans-2,3-Dehydroacyl-CoA + H2O (R02685, EC 4.2.1.17). Catalysed by enoyl-CoA hydratase / long-chain 3-hydroxyacyl-CoA dehydrogenase: HADHA.
(4) trans-2,3-Dehydroacyl-CoA => Acyl-CoA. Acyl-CoA + NADP+ <=> trans-2,3-Dehydroacyl-CoA + NADPH + H+ (R07162, EC 1.3.1.38). Catalysed by mitochondrial enoyl-[acyl-carrier protein] reductase / trans-2-enoyl-CoA reductase: MECR (104083553).
(5) From the substrate of step 1: Butanoyl-CoA + Acetyl-CoA => 3-Oxohexanoyl-CoA. Acetyl-CoA + Butanoyl-CoA <=> CoA + 3-Oxohexanoyl-CoA (R01177, EC 2.3.1.16). Catalysed by acetyl-CoA acyltransferase 2: ACAA2; acetyl-CoA acyltransferase: HADHB.
(6) 3-Oxohexanoyl-CoA <=> (S)-Hydroxyhexanoyl-CoA. (S)-Hydroxyhexanoyl-CoA + NAD+ <=> 3-Oxohexanoyl-CoA + NADH + H+ (R04748, EC 1.1.1.211, 1.1.1.35). Catalysed by 3-hydroxyacyl-CoA dehydrogenase: HADH; enoyl-CoA hydratase / long-chain 3-hydroxyacyl-CoA dehydrogenase: HADHA.
(7) (S)-Hydroxyhexanoyl-CoA <=> trans-Hex-2-enoyl-CoA. (S)-Hydroxyhexanoyl-CoA <=> trans-Hex-2-enoyl-CoA + H2O (R04749, EC 4.2.1.17). Catalysed by enoyl-CoA hydratase / long-chain 3-hydroxyacyl-CoA dehydrogenase: HADHA.
(8) trans-Hex-2-enoyl-CoA => Hexanoyl-CoA. trans-Hex-2-enoyl-CoA + NADPH + H+ <=> Hexanoyl-CoA + NADP+ (R06985, EC 1.3.1.38). Catalysed by mitochondrial enoyl-[acyl-carrier protein] reductase / trans-2-enoyl-CoA reductase: MECR.
(9) Hexanoyl-CoA + Acetyl-CoA => 3-Oxooctanoyl-CoA. Hexanoyl-CoA + Acetyl-CoA <=> CoA + 3-Oxooctanoyl-CoA (R04747, EC 2.3.1.16). Catalysed by acetyl-CoA acyltransferase 2: ACAA2; acetyl-CoA acyltransferase: HADHB.
(10) 3-Oxooctanoyl-CoA <=> (S)-3-Hydroxyoctanoyl-CoA. (S)-3-Hydroxyoctanoyl-CoA + NAD+ <=> 3-Oxooctanoyl-CoA + NADH + H+ (R04745, EC 1.1.1.211, 1.1.1.35). Catalysed by 3-hydroxyacyl-CoA dehydrogenase: HADH; enoyl-CoA hydratase / long-chain 3-hydroxyacyl-CoA dehydrogenase: HADHA.
(11) (S)-3-Hydroxyoctanoyl-CoA <=> trans-Oct-2-enoyl-CoA. (S)-3-Hydroxyoctanoyl-CoA <=> trans-Oct-2-enoyl-CoA + H2O (R04746, EC 4.2.1.17). Catalysed by enoyl-CoA hydratase / long-chain 3-hydroxyacyl-CoA dehydrogenase: HADHA.
(12) trans-Oct-2-enoyl-CoA => Octanoyl-CoA. Octanoyl-CoA + NADP+ <=> trans-Oct-2-enoyl-CoA + NADPH + H+ (R03776, EC 1.3.1.38). Catalysed by mitochondrial enoyl-[acyl-carrier protein] reductase / trans-2-enoyl-CoA reductase: MECR.
(13) Octanoyl-CoA + Acetyl-CoA => 3-Oxodecanoyl-CoA. Octanoyl-CoA + Acetyl-CoA <=> CoA + 3-Oxodecanoyl-CoA (R03778, EC 2.3.1.16). Catalysed by acetyl-CoA acyltransferase 2: ACAA2; acetyl-CoA acyltransferase: HADHB.
(14) 3-Oxodecanoyl-CoA <=> (S)-Hydroxydecanoyl-CoA. (S)-Hydroxydecanoyl-CoA + NAD+ <=> 3-Oxodecanoyl-CoA + NADH + H+ (R04743, EC 1.1.1.211, 1.1.1.35). Catalysed by 3-hydroxyacyl-CoA dehydrogenase: HADH; enoyl-CoA hydratase / long-chain 3-hydroxyacyl-CoA dehydrogenase: HADHA.
(15) (S)-Hydroxydecanoyl-CoA <=> trans-Dec-2-enoyl-CoA. (S)-Hydroxydecanoyl-CoA <=> trans-Dec-2-enoyl-CoA + H2O (R04744, EC 4.2.1.17). Catalysed by enoyl-CoA hydratase / long-chain 3-hydroxyacyl-CoA dehydrogenase: HADHA.
(16) trans-Dec-2-enoyl-CoA => Decanoyl-CoA. Decanoyl-CoA + NADP+ <=> trans-Dec-2-enoyl-CoA + NADPH + H+ (R04753, EC 1.3.1.38). Catalysed by mitochondrial enoyl-[acyl-carrier protein] reductase / trans-2-enoyl-CoA reductase: MECR.
(17) Decanoyl-CoA + Acetyl-CoA => 3-Oxododecanoyl-CoA. Decanoyl-CoA + Acetyl-CoA <=> CoA + 3-Oxododecanoyl-CoA (R04742, EC 2.3.1.16). Catalysed by acetyl-CoA acyltransferase 2: ACAA2; acetyl-CoA acyltransferase: HADHB.
(18) 3-Oxododecanoyl-CoA <=> (S)-3-Hydroxydodecanoyl-CoA. (S)-3-Hydroxydodecanoyl-CoA + NAD+ <=> 3-Oxododecanoyl-CoA + NADH + H+ (R04741, EC 1.1.1.211, 1.1.1.35). Catalysed by 3-hydroxyacyl-CoA dehydrogenase: HADH; enoyl-CoA hydratase / long-chain 3-hydroxyacyl-CoA dehydrogenase: HADHA.
(19) (S)-3-Hydroxydodecanoyl-CoA <=> 2-trans-Dodecenoyl-CoA. (S)-3-Hydroxydodecanoyl-CoA <=> 2-trans-Dodecenoyl-CoA + H2O (R04170, EC 4.2.1.17). Catalysed by enoyl-CoA hydratase / long-chain 3-hydroxyacyl-CoA dehydrogenase: HADHA.
(20) 2-trans-Dodecenoyl-CoA => Lauroyl-CoA. Lauroyl-CoA + NADP+ <=> 2-trans-Dodecenoyl-CoA + NADPH + H+ (R03856, EC 1.3.1.38). Catalysed by mitochondrial enoyl-[acyl-carrier protein] reductase / trans-2-enoyl-CoA reductase: MECR.
(21) Lauroyl-CoA + Acetyl-CoA => 3-Oxotetradecanoyl-CoA. Lauroyl-CoA + Acetyl-CoA <=> CoA + 3-Oxotetradecanoyl-CoA (R03858, EC 2.3.1.16). Catalysed by acetyl-CoA acyltransferase 2: ACAA2; acetyl-CoA acyltransferase: HADHB.
(22) 3-Oxotetradecanoyl-CoA <=> (S)-3-Hydroxytetradecanoyl-CoA. (S)-3-Hydroxytetradecanoyl-CoA + NAD+ <=> 3-Oxotetradecanoyl-CoA + NADH (R04739, EC 1.1.1.211, 1.1.1.35). Catalysed by 3-hydroxyacyl-CoA dehydrogenase: HADH; enoyl-CoA hydratase / long-chain 3-hydroxyacyl-CoA dehydrogenase: HADHA.
(23) (S)-3-Hydroxytetradecanoyl-CoA <=> trans-Tetradec-2-enoyl-CoA. (S)-3-Hydroxytetradecanoyl-CoA <=> trans-Tetradec-2-enoyl-CoA + H2O (R04740, EC 4.2.1.17). Catalysed by enoyl-CoA hydratase / long-chain 3-hydroxyacyl-CoA dehydrogenase: HADHA.
(24) trans-Tetradec-2-enoyl-CoA => Tetradecanoyl-CoA. Tetradecanoyl-CoA + NADP+ <=> trans-Tetradec-2-enoyl-CoA + NADPH + H+ (R03989, EC 1.3.1.38). Catalysed by mitochondrial enoyl-[acyl-carrier protein] reductase / trans-2-enoyl-CoA reductase: MECR.
(25) Tetradecanoyl-CoA + Acetyl-CoA => 3-Oxopalmitoyl-CoA. Tetradecanoyl-CoA + Acetyl-CoA <=> CoA + 3-Oxopalmitoyl-CoA (R03991, EC 2.3.1.16). Catalysed by acetyl-CoA acyltransferase 2: ACAA2; acetyl-CoA acyltransferase: HADHB.
(26) 3-Oxopalmitoyl-CoA <=> (S)-3-Hydroxyhexadecanoyl-CoA. (S)-3-Hydroxyhexadecanoyl-CoA + NAD+ <=> 3-Oxopalmitoyl-CoA + NADH + H+ (R04737, EC 1.1.1.211, 1.1.1.35). Catalysed by 3-hydroxyacyl-CoA dehydrogenase: HADH; enoyl-CoA hydratase / long-chain 3-hydroxyacyl-CoA dehydrogenase: HADHA.
(27) (S)-3-Hydroxyhexadecanoyl-CoA <=> trans-Hexadec-2-enoyl-CoA. (S)-3-Hydroxyhexadecanoyl-CoA <=> trans-Hexadec-2-enoyl-CoA + H2O (R04738, EC 4.2.1.17). Catalysed by enoyl-CoA hydratase / long-chain 3-hydroxyacyl-CoA dehydrogenase: HADHA.
(28) trans-Hexadec-2-enoyl-CoA => Palmitoyl-CoA. Palmitoyl-CoA + NADP+ <=> trans-Hexadec-2-enoyl-CoA + NADPH + H+ (R01278, EC 1.3.1.38). Catalysed by mitochondrial enoyl-[acyl-carrier protein] reductase / trans-2-enoyl-CoA reductase: MECR.

Further reactions
* Palmitoyl-CoA => Hexadecanoic acid. Palmitoyl-CoA + H2O <=> CoA + Hexadecanoic acid (R01274, EC 3.1.2.2, 3.1.2.22). Catalysed by acyl-coenzyme A thioesterase 1/2/4: 104074813, 104078386, 104081522; palmitoyl-protein thioesterase: PPT1 (104070222); acyl-coenzyme A thioesterase 7: ACOT7 (104073993).
* Malonyl-CoA + Very-long-chain acyl-CoA => Very-long-chain 3-oxoacyl-CoA. Very-long-chain acyl-CoA + Malonyl-CoA <=> Very-long-chain 3-oxoacyl-CoA + CO2 + CoA (R10825, EC 2.3.1.199). Catalysed by elongation of very long chain fatty acids protein 6: 104069455, ELOVL6 (104074141); elongation of very long chain fatty acids protein 2: ELOVL2 (104078112); elongation of very long chain fatty acids protein 5: ELOVL5 (104083428); elongation of very long chain fatty acids protein 1: ELOVL1 (104071593); elongation of very long chain fatty acids protein 4: ELOVL4 (104081646), 104082606; elongation of very long chain fatty acids protein 7: ELOVL7 (104070587).
* Very-long-chain (3R)-3-hydroxyacyl-CoA => Very-long-chain trans-2,3-dehydroacyl-CoA. Very-long-chain (3R)-3-hydroxyacyl-CoA <=> Very-long-chain trans-2,3-dehydroacyl-CoA + H2O (R10827, EC 4.2.1.134). Catalysed by very-long-chain (3R)-3-hydroxyacyl-CoA dehydratase: HACD1 (104070669), HACD2 (104072288), HACD4 (104075840), HACD3 (104082396).
* Very-long-chain trans-2,3-dehydroacyl-CoA => Long-chain acyl-CoA. Very-long-chain acyl-CoA + NADP+ <=> Very-long-chain trans-2,3-dehydroacyl-CoA + NADPH + H+ (R10828, EC 1.3.1.93). Catalysed by very-long-chain enoyl-CoA reductase: TECR (104082968).
* Long-chain acyl-CoA => Long-chain fatty acid. Long-chain acyl-CoA + H2O <=> Long-chain fatty acid + CoA (R09450, EC 3.1.2.2). Catalysed by acyl-coenzyme A thioesterase 1/2/4: 104074813, 104078386, 104081522; acyl-coenzyme A thioesterase 7: ACOT7; acyl-coenzyme A thioesterase MBLAC2: MBLAC2 (104076913).

Modules complete in this genome
* Fatty acid elongation in mitochondria (M00085)
